Pathway: Streptomycin biosynthesis - Halorubrum sp. PV6
KEGG pathway halp00521
Organism: Halorubrum sp. PV6 (Prokaryotes > Archaea > Methanobacteriota > Halorubrum)
Projected from a reference pathway through KEGG orthologs, so not all of it need apply to this organism.
Class: Metabolism > Biosynthesis of other secondary metabolites

Streptomycin is an aminocyclitol-aminoglycoside antibiotic produced by Streptomyces griseus. Streptomycin consists of aminocyclitol (streptidine), 6-deoxyhexose (streptose), and N-methyl-L-glucosamine moieties, which are formed by independent biosynthetic pathways. All of the moieties are derived from D-glucose. The streptidine moiety is synthesized via myo-inositol, which is then oxidized at C-1 and transaminated to give scyllo-inosamine. After phosphorylation, the compound is transamidinated by arginine. The same procedure is repeated at the C-3 position. The streptose moiety is made from D-glucose via a dTDP-glucose pathway. The exact biosynthetic route for the N-methyl-L-glucosamine moiety is unknown, though the biosynthetic gene cluster have been proposed.

[Reactions]
* D-Glucose 1-phosphate => dTDP-glucose. dTTP + D-Glucose 1-phosphate <=> Diphosphate + dTDP-glucose (R02328, EC 2.7.7.24). Catalysed by glucose-1-phosphate thymidylyltransferase: DOS48_04365, DOS48_05200, DOS48_05085; UDP-N-acetylglucosamine diphosphorylase / glucose-1-phosphate thymidylyltransferase / UDP-N-acetylgalactosamine diphosphorylase / glucosamine-1-phosphate N-acetyltransferase / galactosamine-1-phosphate N-acetyltransferase: DOS48_05080.
* D-Glucose 1-phosphate <=> D-Glucose 6-phosphate (R08639, EC 5.4.2.2). Catalysed by phosphomannomutase / phosphoglucomutase: glmM (DOS48_11345).
* 1D-myo-Inositol 3-phosphate => myo-Inositol. 1D-myo-Inositol 3-phosphate + H2O <=> myo-Inositol + Orthophosphate (R01187, EC 3.1.3.25). Catalysed by myo-inositol-1(or 4)-monophosphatase: DOS48_10555.
* D-Glucose => D-Glucose 6-phosphate. ATP + D-Glucose <=> ADP + D-Glucose 6-phosphate (R00299, EC 2.7.1.2). Catalysed by glucokinase: DOS48_00220.

[Compounds on the reference map, across all species]
D-Glucose; D-Glucose 6-phosphate; D-Glucose 1-phosphate; myo-Inositol; Streptomycin; dTDP-4-dehydro-beta-L-rhamnose; 2,4,6/3,5-Pentahydroxycyclohexanone; dTDP-glucose; Streptidine 6-phosphate; Streptomycin 6-phosphate; 1-Amino-1-deoxy-scyllo-inositol; Dihydrostreptomycin 6-phosphate; 1-Amino-1-deoxy-scyllo-inositol 4-phosphate; 1-Guanidino-1-deoxy-scyllo-inositol 4-phosphate; 1D-1-Guanidino-3-amino-1,3-dideoxy-scyllo-inositol; dTDP-L-rhamnose; dTDP-L-dihydrostreptose; 1D-myo-Inositol 3-phosphate; 1-Guanidino-1-deoxy-scyllo-inositol; 1D-1-Guanidino-1-deoxy-3-dehydro-scyllo-inositol; O-(1->4)-alpha-L-Dihydrostreptosyl-streptidine 6-phosphate; NDP-N-methyl-L-glucosamine; N1-Amidinostreptamine 6-phosphate; dTDP-4-oxo-6-deoxy-D-glucose
